MapMan bin: Lipid metabolism > lipid trafficking > endoplasmic reticulum-plastid lipid transfer > phospholipid transverse translocation > ALA-ALIS flippase complex
Species: Arabidopsis thaliana
Database: MapMan bin assignment (MapMan store resource 532)
Identifier: 5.7.3.1.1
Parent bin: Lipid metabolism > lipid trafficking > endoplasmic reticulum-plastid lipid transfer > phospholipid transverse translocation
Child terms with annotated genes: Lipid metabolism > lipid trafficking > endoplasmic reticulum-plastid lipid transfer > phospholipid transverse translocation > ALA-ALIS flippase complex > P4-type ATPase component ALA (12); Lipid metabolism > lipid trafficking > endoplasmic reticulum-plastid lipid transfer > phospholipid transverse translocation > ALA-ALIS flippase complex > regulatory component ALIS (5)

Lipid metabolism > lipid trafficking > endoplasmic reticulum-plastid lipid transfer > phospholipid transverse translocation > ALA-ALIS flippase complex > P4-type ATPase component ALA (12):
ACA.l, ALA1, ALA2, ALA3, AT1G17500, AT1G26130, AT1G54280, AT1G68710, AT1G72700, AT3G13900, AT3G25610, AT3G27870

Lipid metabolism > lipid trafficking > endoplasmic reticulum-plastid lipid transfer > phospholipid transverse translocation > ALA-ALIS flippase complex > regulatory component ALIS (5):
- ALIS1 (ALA-interacting subunit 1)
- ALIS5 (ALA-interacting subunit 5)
- AT1G16360 (LEM3 (ligand-effect modulator 3) family protein / CDC50 family protein)
- AT1G54320 (LEM3 (ligand-effect modulator 3) family protein / CDC50 family protein)
- AT5G46150 (LEM3 (ligand-effect modulator 3) family protein / CDC50 family protein)
